Glyoxylate and dicarboxylate metabolism in Rickettsia parkeri (strain Portsmouth)
Subsystem of Path2Models BMID000000141973, a genome-scale metabolic model of Rickettsia parkeri (strain Portsmouth). It holds 10 reactions and 9 genes.
The model assigns no subsystems; reactions are grouped by the KEGG pathway of their KEGG reaction, so a group may be only a fragment of its pathway. Arrows are two-way because the pipeline did not curate directions.

1. isocitrate hydro-lyase (cis-aconitate-forming), EC 4.2.1.3
   H2O + cis-aconitate(3-) <=> isocitrate(3-)  (intracellular)
   Genes: MC1_06800

2. citrate hydro-lyase (cis-aconitate-forming), EC 4.2.1.3, 4.2.1.4
   H2O + cis-aconitate(3-) <=> citrate  (intracellular)
   Genes: MC1_06800

3. acetyl-CoA:oxaloacetate C-acetyltransferase (thioester-hydrolysing), EC 2.3.3.1, 2.3.3.3, 4.1.3.7
   H2O + acetyl-CoA(4-) + oxaloacetate <=> H(+) + CoA + citrate  (intracellular)
   Genes: MC1_07210

4. (S)-malate:NAD+ oxidoreductase, EC 1.1.1.299, 1.1.1.37, 1.1.1.38
   H(+) + NADH(2-) + oxaloacetate <=> NAD(+) + (S)-malate  (intracellular)
   Genes: MC1_02935

5. Acetyl-CoA:acetyl-CoA C-acetyltransferase, EC 2.3.1.16, 2.3.1.9
   CoA + acetoacetyl-CoA(4-) <=> 2 acetyl-CoA(4-)  (intracellular)
   Genes: MC1_06330

6. L-Glutamate:ammonia ligase (ADP-forming), EC 6.3.1.2
   H(+) + L-glutamine zwitterion + ADP + phosphate <=> NH4(+) + ATP + L-glutamate  (intracellular)
   Genes: MC1_03755

7. Propanoyl-CoA:carbon-dioxide ligase (ADP-forming), EC 6.4.1.3
   H(+) + (S)-methylmalonyl-CoA(5-) + ADP + phosphate <=> ATP + bicarbonate + propionyl-CoA(4-)  (intracellular)
   Genes: MC1_05340 or MC1_05345

8. (R)-3-Hydroxybutanoyl-CoA:NADP+ oxidoreductase, EC 1.1.1.36
   H(+) + acetoacetyl-CoA(4-) + NADPH <=> (R)-3-hydroxybutanoyl-CoA(4-) + NADP(+)  (intracellular)
   Genes: MC1_00340

9. 5,10-Methylenetetrahydrofolate:glycine hydroxymethyltransferase, EC 2.1.2.1
   (6R)-5,10-methylenetetrahydrofolate + H2O + glycine <=> L-serine + (6S)-5,6,7,8-tetrahydrofolate  (intracellular)
   Genes: MC1_06390

10. L-Serine:glyoxylate aminotransferase, EC 2.6.1.45
   L-serine + glyoxylate <=> glycine + 3-hydroxypyruvate  (intracellular)
   Genes: MC1_06390

Genes: MC1_06800, MC1_07210, MC1_02935, MC1_06330, MC1_03755, MC1_06390, MC1_05340, MC1_05345, MC1_00340